L-valine degradation in Regulus satrapa

Class: Amino-acid degradation. Proteins placed by automatic annotation (unreviewed entries).

Member: 3-hydroxyisobutyryl-CoA hydrolase (EC 3.1.2.4). Genes: Hibch (REGSAT_R00302, A0A7K4Y0M4)
  3-hydroxy-2-methylpropanoyl-CoA + H2O = 3-hydroxy-2-methylpropanoate + CoA + H(+) [RHEA:20888]
